A KEGG organism pathway
Organism: Stenotrophomonas geniculata (Prokaryotes > Bacteria > other Gammaproteobacteria > Stenotrophomonas)
Genes are placed on KEGG's reference pathway by orthology. The organism may not use every step.

Reactions:
- 1-Hydroxymethylnaphthalene => 1-Naphthaldehyde. 1-Hydroxymethylnaphthalene + NAD+ <=> 1-Naphthaldehyde + NADH + H+ (R06917, EC 1.1.1.1). Catalysed by S-(hydroxymethyl)glutathione dehydrogenase / alcohol dehydrogenase: RKE57_17660; alcohol dehydrogenase, propanol-preferring: adhP (RKE57_21285).
- (2-Naphthyl)methanol => 2-Naphthaldehyde. (2-Naphthyl)methanol + NAD+ <=> 2-Naphthaldehyde + NADH + H+ (R06927, EC 1.1.1.1). Catalysed by S-(hydroxymethyl)glutathione dehydrogenase / alcohol dehydrogenase: RKE57_17660; alcohol dehydrogenase, propanol-preferring: adhP.

This pathway is Naphthalene degradation - Stenotrophomonas geniculata.
KEGG pathway sgen00626
Class: Metabolism > Xenobiotics biodegradation and metabolism
